Organism: Sedimentibacter saalensis. Proteins placed by automatic annotation (unreviewed entries).

Sub-pathway: (S)-tetrahydrodipicolinate from L-aspartate
Step 1 of 4: aspartate kinase (EC 2.7.2.4). Genes: LY60_01126 (A0A562JDZ3), LY60_01307 (A0A562JFC8)
  L-aspartate + ATP = 4-phospho-L-aspartate + ADP [RHEA:23776]
Step 2 of 4: aspartate-semialdehyde dehydrogenase (EC 1.2.1.11). Genes: asd (LY60_02516, A0A562J7D3)
  L-aspartate 4-semialdehyde + phosphate + NADP(+) = 4-phospho-L-aspartate + NADPH + H(+) [RHEA:24284]
Step 3 of 4: 4-hydroxy-tetrahydrodipicolinate synthase (EC 4.3.3.7). Genes: dapA (LY60_01134, A0A562JE26), dapA (LY60_01129, A0A562JF02), dapA (LY60_01306, A0A562JFE0)
  L-aspartate 4-semialdehyde + pyruvate = (2S,4S)-4-hydroxy-2,3,4,5-tetrahydrodipicolinate + H2O + H(+) [RHEA:34171]
Step 4 of 4: 4-hydroxy-tetrahydrodipicolinate reductase (EC 1.17.1.8). Genes: dapB (LY60_01128, A0A562JF25)
  (S)-2,3,4,5-tetrahydrodipicolinate + NADP(+) + H2O = (2S,4S)-4-hydroxy-2,3,4,5-tetrahydrodipicolinate + NADPH + H(+) [RHEA:35331]
  (S)-2,3,4,5-tetrahydrodipicolinate + NAD(+) + H2O = (2S,4S)-4-hydroxy-2,3,4,5-tetrahydrodipicolinate + NADH + H(+) [RHEA:35323]

Sub-pathway: LL-2,6-diaminopimelate from (S)-tetrahydrodipicolinate (acetylase route)
Step 1 of 3: tetrahydrodipicolinate N-acetyltransferase (EC 2.3.1.89). Genes: dapH (LY60_01127, A0A562JED6)
  (S)-2,3,4,5-tetrahydrodipicolinate + acetyl-CoA + H2O = L-2-acetamido-6-oxoheptanedioate + CoA [RHEA:13085]

Sub-pathway: LL-2,6-diaminopimelate from (S)-tetrahydrodipicolinate (succinylase route)
Step 3 of 3: succinyl-diaminopimelate desuccinylase (EC 3.5.1.18). Genes: LY60_02452 (A0A562J8C2)
  N-succinyl-(2S,6S)-2,6-diaminopimelate + H2O = (2S,6S)-2,6-diaminopimelate + succinate [RHEA:22608]

Sub-pathway: DL-2,6-diaminopimelate from LL-2,6-diaminopimelate
Step 1 of 1: diaminopimelate epimerase (EC 5.1.1.7). Genes: dapF (LY60_00295, A0A562JL46)
  (2S,6S)-2,6-diaminopimelate = meso-2,6-diaminopimelate [RHEA:15393]

Sub-pathway: L-lysine from DL-2,6-diaminopimelate
Step 1 of 1: diaminopimelate decarboxylase (EC 4.1.1.20). Genes: lysA (LY60_00296, A0A562JLM4)
  meso-2,6-diaminopimelate + H(+) = L-lysine + CO2 [RHEA:15101]

Pathway: L-lysine biosynthesis via DAP pathway (amino-acid biosynthesis) in Sedimentibacter saalensis.
